Pathway: beta-Lactam resistance - Mycobacterium dioxanotrophicus
KEGG pathway mdx01501
Organism: Mycobacterium dioxanotrophicus (Prokaryotes > Bacteria > Actinomycetota > Mycobacterium)
Derived from the reference map by orthology, which does not show that the pathway is active here.
Class: Human Diseases > Drug resistance: antimicrobial

The beta-lactam antibiotics are the most widely used group of antibiotics, which exert their effect by interfering with the structural crosslinking of peptidoglycans in bacterial cell walls. Over the past decades, a rapid increase in the number of beta-lactam-resistant clinical isolates is observed. Bacterial resistance to beta-lactam antibiotics can be achieved by any of the following strategies: producing inactivating enzymes called beta-lactamases, altering the beta-lactam targets of penicillin-binding proteins (PBPs), reducing transport of beta-lactams into the periplasmic space via changes in porins, and using the mechanisms for exclusion of beta-lactams by way of efflux pumps. Resistance may result from intrinsic properties of organisms, through gene mutations, and through plasmid- and transposon-specified genes.

Interactions and regulation (reference wiring, genes placed by orthology):
BTO20_06250 [nagZ]/BTO20_06265 [nagZ]/BTO20_34695 [nagZ] indirectly inhibits BTO20_15545 [blaI].
BTO20_15545 [blaI] represses expression of BTO20_22405 [penP].
BTO20_22405 [penP] inhibits beta-Lactam antibiotics.
beta-Lactam antibiotics inhibits BTO20_13595 [ftsI].
beta-Lactam antibiotics activates BTO20_15540 [blaR1].
BTO20_15540 [blaR1] inhibits BTO20_15545 [blaI].

Genes:
BTO20_06250: hypothetical protein [K01207; EC 3.2.1.52]
BTO20_06265: hypothetical protein [K01207; EC 3.2.1.52]
BTO20_34695: beta-glucosidase [K01207; EC 3.2.1.52]
BTO20_15540: Zn-dependent protease with chaperone function [K02172]
BTO20_15545: transcriptional regulator [K02171]
BTO20_22405: class A beta-lactamase [K17836; EC 3.5.2.6]
BTO20_13595: cell division protein FtsI [K03587; EC 3.4.16.4]

Modules complete in this genome:
beta-Lactam resistance, Bla system (M00627)
